Autophagy - other - Calliphora vicina (urban bluebottle blowfly)
KEGG pathway cvj04136
Organism: Calliphora vicina (urban bluebottle blowfly) (Eukaryotes > Animals > Insects > Diptera)
Genes are placed on KEGG's reference pathway by orthology. The organism may not use every step.
Only part of this genome's gene assignments is listed here.
Class: Cellular Processes > Transport and catabolism

## Interactions and regulation (reference wiring, genes placed by orthology)
- raptor binds Tor.
- Tor binds Lst8.
- The complex of raptor + Tor + Lst8 inhibits the complex of Atg1 + Atg13 + Atg101 by phosphorylation.
- The complex of raptor + Tor + Lst8 activates Tap42.
- Tap42 activates mts.
- mts inhibits the complex of Atg1 + Atg13 + Atg101 by dephosphorylation.
- Atg1 activates Atg13.
- Atg13 binds Atg101.
- Pi3K59F activates 1-Phosphatidyl-D-myo-inositol by phosphorylation.
- Atg10 activates Atg12.
- Atg5 binds Atg12.
- Atg16 binds the complex of Atg12 + Atg5.
- The complex of Atg16 + Atg12 + Atg5 indirectly activates Atg8a.
- The complex of Atg16 + Atg12 + Atg5 activates Atg3.
- Atg3 activates Atg8a.
- Atg4a/Atg4b activates Atg8a.
- Atg4a/Atg4b inhibits the complex of Atg8a + Phosphatidylethanolamine.
- Atg7 activates Atg12 and Atg8a.

## Genes
- Pi3K59F (135962295): phosphatidylinositol 3-kinase [K00914; EC 2.7.1.137]
- mts (135952240): serine/threonine-protein phosphatase 2A catalytic subunit [K04382; EC 3.1.3.16]
- Tor (135955848): serine/threonine-protein kinase mTOR [K07203; EC 2.7.11.1]
- raptor (135957173): regulatory associated protein of mTOR [K07204]
- Lst8 (135959020): target of rapamycin complex subunit LST8 [K08266]
- Atg1 (135953290): serine/threonine-protein kinase ULK2 [K08269; EC 2.7.11.1]
- Atg13 (135963779): autophagy-related protein 13 [K08331]
- Vps15 (135963698): phosphoinositide-3-kinase, regulatory subunit 4 [K08333; EC 2.7.11.1]
- Atg6 (135963431): beclin [K08334]
- Atg12 (135953446): ubiquitin-like protein ATG12 [K08336]
- Atg7 (135960030): ubiquitin-like modifier-activating enzyme ATG7 [K08337]
- Atg5 (135956345): autophagy-related protein 5 [K08339]
- Atg8a (135956969): GABA(A) receptor-associated protein [K08341]
- Atg4a (135950132): cysteine protease ATG4 [K08342; EC 3.4.22.-]
- Atg4b (135964097): cysteine protease ATG4 [K08342; EC 3.4.22.-]
- Atg3 (135954702): ubiquitin-like-conjugating enzyme ATG3 [K08343]
- Tap42 (135951860): immunoglobulin-binding protein 1 [K17606]
- Atg10 (135960923): ubiquitin-like-conjugating enzyme ATG10 [K17888]
- Atg16 (135963408): autophagy-related protein 16-1 [K17890]
- Atg2 (135958119): autophagy-related protein 2 [K17906]
- Atg9 (135959213): autophagy-related protein 9 [K17907]
- Atg18b (135951328): autophagy-related protein 18 [K17908]
- Atg18a (135954699): autophagy-related protein 18 [K17908]
- Atg101 (135956349): autophagy-related protein 101 [K19730]
